Glycogen biosynthesis in Aspergillus pseudotamarii

Class: Glycan biosynthesis. Proteins placed by automatic annotation (unreviewed entries).

Member: glycogen(starch) synthase (EC 2.4.1.11). Genes: BDV38DRAFT_141788 (A0A5N6SKP7)
  [(1->4)-alpha-D-glucosyl](n) + UDP-alpha-D-glucose = [(1->4)-alpha-D-glucosyl](n+1) + UDP + H(+) [RHEA:18549]
Other members. Genes: BDV38DRAFT_292639 (A0A5N6SSN9), BDV38DRAFT_234435 (A0A5N6T9I0)
